Itga6
Organism: Mus musculus (translated from human by orthology)
Identifier: Q61739
Protein name: Integrin alpha-6

Regulation collected from pathway and interaction resources:
Lamc1 activates Itga6 [CellTalkDB, Fantom5, HINT, NetPath, STRING, Wang, iTALK; PMID 32196115, 34188035, 10671376, 11733063, 7721947]
Lama5 (Laminin subunit alpha-5) activates Itga6 [CellTalkDB, EMBRACE, Fantom5, HINT, NetPath, STRING, Wang, iTALK; PMID 32196115, 34188035, 10671376, 11733063]
Lamb1 (Laminin subunit beta-1) activates Itga6 [CellTalkDB, EMBRACE, Fantom5, HINT, HPMR, NetPath, Ramilowski2015, STRING, Wang, connectomeDB2020, iTALK; PMID 10842354, 34188035, 11733063, 7721947]
Lama1 (Laminin subunit alpha-1) acts on Itga6 [CellTalkDB, EMBRACE, Fantom5, HPMR, NetPath, STRING, Wang, iTALK; PMID 32196115, 10842354, 7721947]
Gipc1 (PDZ domain-containing protein GIPC1) acts on Itga6 [HPRD, Lit-BM-17, PDZBase; PMID 11479315, 11852236]
Lama2 (Laminin subunit alpha-2) activates Itga6 [CellTalkDB, EMBRACE, Fantom5, NetPath, STRING, Wang, iTALK; PMID 32196115, 7721947]
Lamb2 (Laminin subunit beta-2) activates Itga6 [NetPath, Wang; PMID 10671376, 7721947]
Lamb3 (Laminin subunit beta-3) activates Itga6 [CellTalkDB, EMBRACE, Fantom5, NetPath, STRING, Wang, iTALK; PMID 32196115, 8143784]
Lamc2 activates Itga6 [CellTalkDB, Fantom5, HPMR, NetPath, Ramilowski2015, STRING, Wang, connectomeDB2020, iTALK; PMID 10842354, 8143784]
Mdk (Midkine) acts on Itga6 [CellTalkDB, EMBRACE, Fantom5, STRING, connectomeDB2020, iTALK; PMID 32196115, 15466886]
Prkcd (Protein kinase C delta type) activates Itga6 [CancerCellMap, Cui2007, HPRD, PhosphoPoint, Wang; PMID 11389095, 12919677]
Adam2 (Disintegrin and metalloproteinase domain-containing protein 2) activates Itga6 [CellTalkDB, Fantom5, HPMR, Ramilowski2015, Wang, connectomeDB2020, iTALK; PMID 9889149]
Col6a1 (Collagen alpha-1(VI) chain) activates Itga6 [CellTalkDB, EMBRACE, Fantom5, STRING, Wang, iTALK; PMID 32196115]
Csk (Tyrosine-protein kinase CSK) activates Itga6 [Adhesome; PMID 10592173]
Dusp18 (Dual specificity protein phosphatase 18) activates Itga6 [Fantom5, HPMR, Wang, iTALK; PMID 10842354]
Egfr (Epidermal growth factor receptor) activates Itga6 [NetPath, Wang; PMID 11684709]
Fn1 (Fibronectin) activates Itga6 [CellTalkDB, EMBRACE, Fantom5, STRING, Wang, iTALK; PMID 32196115]
Lama4 (Laminin subunit alpha-4) activates Itga6 [CellTalkDB, EMBRACE, Fantom5, STRING, Wang, iTALK; PMID 32196115]
Lamc3 (Laminin subunit gamma-3) acts on Itga6 [CellTalkDB, EMBRACE, Fantom5, STRING, Wang, iTALK; PMID 32196115]
Met acts on Itga6 [Cellinker; PMID 28536399]
Thbs1 activates Itga6 [CellTalkDB, Cellinker, Fantom5, Ramilowski2015, STRING, Wang, connectomeDB2020, iTALK; PMID 12909644]
Thbs2 (Thrombospondin-2) activates Itga6 [CellTalkDB, Cellinker, EMBRACE, Fantom5, Ramilowski2015, STRING, Wang, connectomeDB2020, iTALK; PMID 12909644]
Tspan1 (Tetraspanin-1) acts on Itga6 [Cellinker, Wang; PMID 30514341]
Signalling regulators without a cited paper, each activates Itga6: Casp3, Casp7, Chad, Col11a1, Col1a1, Col1a2, Col2a1, Col3a1, Col4a1, Col4a2, Col4a4, Col4a6, Col5a1, Col5a2, Col5a3, Col6a2, Col6a3, Col6a6, Comp, Egf, Ibsp, Il1a, Prkca, Reln, Rxra, Rxrb, Rxrg, Spp1, Thbs3, Thbs4, Tnc, Tnn, Tnr, Vtn, Vwf [Wang]
Signalling regulators without a cited paper, each inhibits Itga6: Cbl, Max, Myc, Zbtb17 [Wang]
Signalling regulators without a cited paper, each acts on Itga6: Fyn [PhosphoPoint]
Myc (Myc proto-oncogene protein) represses transcription of Itga6 [DoRothEA-A, GEREDB, HTRI, HTRIdb, RegNetwork, TRED, DoRothEA confidence A; PMID 11318876, 12695333]
Ar (Androgen receptor) regulates transcription of Itga6 [HTRIdb; PMID 20610535]
Foxp3 (Forkhead box protein P3) regulates transcription of Itga6 [HTRIdb; PMID 20554955]
Pou5f1 (POU domain, class 5, transcription factor 1) induces transcription of Itga6 [TRRUST, DoRothEA confidence D; PMID 22311737]
Sox2 induces transcription of Itga6 [TRRUST, DoRothEA confidence D; PMID 22311737]
Ybx1 (Y-box-binding protein 1) regulates transcription of Itga6 [PAZAR; PMID 20332234]
Binding partners, no direction known: Col17a1 [CancerCellMap, Cui2007, HPRD, NetPath, SPIKE, Wang; PMID 11733063, 7790367, 9856810, 11739652, 9500991]; Erbb2 [NetPath, Wang; PMID 11331299]; Grb2 [Adhesome, HPRD; PMID 7556090]; Itgb1 [Adhesome, HINT, HPRD, SPIKE, Wang; PMID 11741585, 2649503, 8143784, 33961781, 34188035, 9425259]; Itgb4 [Adhesome, CancerCellMap, Cui2007, HINT, HPRD, IntAct, NetPath, SPIKE, Wang; PMID 10926936, 21880726, 2649503, 8707838, 9660880, 11438664, 12867433, 33961781, 35657344, 10671376, 11331299, 11684709, 11733063, 14602071, 7721947, 8143784]